# Viral life cycle - HIV-1 - Gimesia panareensis
KEGG pathway gpn03250
Organism: Gimesia panareensis (Prokaryotes > Bacteria > Planctomycetota > Gimesia)
Projected from a reference pathway through KEGG orthologs, so not all of it need apply to this organism.
Class: Genetic Information Processing > Information processing in viruses

Genes
  ppiA_1 (Pan110_04550): Peptidyl-prolyl cis-trans isomerase A precursor [K03767; EC 5.2.1.8]
  ppiA_2 (Pan110_48470): Peptidyl-prolyl cis-trans isomerase A precursor [K03767; EC 5.2.1.8]
